O-Antigen repeat unit biosynthesis - Actinacidiphila glaucinigra
KEGG pathway agla00542
Organism: Actinacidiphila glaucinigra (Prokaryotes > Bacteria > Actinomycetota > Actinacidiphila)
Derived from the reference map by orthology, which does not show that the pathway is active here.
Class: Metabolism > Glycan biosynthesis and metabolism

[Genes]
OIE69_14735: undecaprenyl/decaprenyl-phosphate alpha-N-acetylglucosaminyl 1-phosphate transferase [K02851; EC 2.7.8.33, 2.7.8.35]
